Organism: Cardamine hirsuta
Source: MapMan bin assignment (PLAZA 5.0)

Photoreceptor (3):
CARHR259940, CARHR188600, CARHR003740

Transcriptional regulator (16):
CARHR257350 CARHR019000 CARHR168130 CARHR183460 CARHR081990 CARHR276390 CARHR099670 CARHR053600 CARHR061790 CARHR137340 CARHR066920 CARHR025650 CARHR289500 CARHR108890 CARHR010220 CARHR242880

Inhibitor (2):
CARHR104470, CARHR162610

MapMan bin: External stimuli response > light > UV-A/blue light > cryptochrome-mediated photoperception
Identifier: 26.1.2.1
Parent bin: External stimuli response > light > UV-A/blue light
Child terms with annotated genes: External stimuli response > light > UV-A/blue light > cryptochrome-mediated photoperception > cryptochrome photoreceptor (CRY) (3); External stimuli response > light > UV-A/blue light > cryptochrome-mediated photoperception > transcriptional regulator (CIB) (16); External stimuli response > light > UV-A/blue light > cryptochrome-mediated photoperception > cryptochrome-signalling inhibitor (BIC) (2)
